DTTP biosynthesis in Pseudonocardia cypriaca

Class: Pyrimidine metabolism. Proteins placed by automatic annotation (unreviewed entries).

Member: thymidylate synthase (FAD) (EC 2.1.1.148). Genes: thyX (FB388_1693, A0A543GE23)
  dUMP + (6R)-5,10-methylene-5,6,7,8-tetrahydrofolate + NADPH + H(+) = dTMP + (6S)-5,6,7,8-tetrahydrofolate + NADP(+) [RHEA:29043]
